Chromatin organisation > post-translational histone modification > histone arginine methylation > TDRD3-TOP3B methyl-arginine reader complex
Helianthus annuus, MapMan bin assignment (PLAZA 5.0)

Identifier: 12.3.4.3
Parent bin: Chromatin organisation > post-translational histone modification > histone arginine methylation
Child terms with annotated genes: Chromatin organisation > post-translational histone modification > histone arginine methylation > TDRD3-TOP3B methyl-arginine reader complex > reader component TDRD3 (1); Chromatin organisation > post-translational histone modification > histone arginine methylation > TDRD3-TOP3B methyl-arginine reader complex > topoisomerase component TOP3b (1)

Chromatin organisation > post-translational histone modification > histone arginine methylation > TDRD3-TOP3B methyl-arginine reader complex > reader component TDRD3 (1):
HanXRQChr10g0317451

Chromatin organisation > post-translational histone modification > histone arginine methylation > TDRD3-TOP3B methyl-arginine reader complex > topoisomerase component TOP3b (1):
- HanXRQChr14g0436751
